Organism: Onchocerca flexuosa. Proteins placed by automatic annotation (unreviewed entries).

Member: aldose 1-epimerase (EC 5.1.3.3). Genes: X798_02121 (A0A183I1X5)
  alpha-D-glucose = beta-D-glucose [RHEA:10264]
  alpha-D-galactose = beta-D-galactose [RHEA:28675]
Member: UDP-glucose 4-epimerase (EC 5.1.3.2); UDP-N-acetylglucosamine 4-epimerase (EC 5.1.3.7). Genes: OFLC_LOCUS4841 (A0A183HBH9)
  UDP-alpha-D-glucose = UDP-alpha-D-galactose [RHEA:22168]
  UDP-N-acetyl-alpha-D-glucosamine = UDP-N-acetyl-alpha-D-galactosamine [RHEA:20517]
Other members. Genes: OFLC_LOCUS13737 (A0A3P8ERI0)

Pathway: galactose metabolism (carbohydrate metabolism) in Onchocerca flexuosa.
